AMP biosynthesis via salvage pathway in Devosia equisanguinis

Class: Purine metabolism. Proteins placed by automatic annotation (unreviewed entries).

Sub-pathway: AMP from ADP
Step 1 of 1: adenylate kinase (EC 2.7.4.3). Genes: adk (DEVEQU_03403, A0A447IFH6)
  AMP + ATP = 2 ADP [RHEA:12973]

Sub-pathway: AMP from adenine
Step 1 of 1: adenine phosphoribosyltransferase (EC 2.4.2.7). Genes: apt (DEVEQU_02749, A0A447IDQ5)
  AMP + diphosphate = 5-phospho-alpha-D-ribose 1-diphosphate + adenine [RHEA:16609]
